# Glycine, serine and threonine metabolism - Bifidobacterium lemurum
KEGG pathway blem00260
Organism: Bifidobacterium lemurum (Prokaryotes > Bacteria > Actinomycetota > Bifidobacterium)
Derived from the reference map by orthology, which does not show that the pathway is active here.
Class: Metabolism > Amino acid metabolism

[Threonine biosynthesis, aspartate => homoserine => threonine (module M00018, complete in this genome)]
1. L-Aspartate => 4-Phospho-L-aspartate. ATP + L-Aspartate <=> ADP + 4-Phospho-L-aspartate (R00480, EC 2.7.2.4). Catalysed by aspartate kinase: BL8807_03080.
2. 4-Phospho-L-aspartate => L-Aspartate 4-semialdehyde. L-Aspartate 4-semialdehyde + Orthophosphate + NADP+ <=> 4-Phospho-L-aspartate + NADPH + H+ (R02291, EC 1.2.1.11). Catalysed by aspartate-semialdehyde dehydrogenase: BL8807_03070.
3. L-Aspartate 4-semialdehyde <=> L-Homoserine. L-Homoserine + NAD+ <=> L-Aspartate 4-semialdehyde + NADH + H+ (R01773, EC 1.1.1.3). Catalysed by homoserine dehydrogenase: BL8807_02785. Alternatively: L-Homoserine + NADP+ <=> L-Aspartate 4-semialdehyde + NADPH + H+ (R01775, EC 1.1.1.3). Catalysed by homoserine dehydrogenase: BL8807_02785.
4. L-Homoserine => O-Phospho-L-homoserine. ATP + L-Homoserine <=> ADP + O-Phospho-L-homoserine (R01771, EC 2.7.1.39). Catalysed by homoserine kinase: thrB (BL8807_02780).
5. O-Phospho-L-homoserine => L-Threonine. O-Phospho-L-homoserine + H2O <=> L-Threonine + Orthophosphate (R01466, EC 4.2.3.1). Catalysed by threonine synthase: BL8807_08100.

[Serine biosynthesis, glycerate-3P => serine (module M00020, complete in this genome)]
1. 3-Phospho-D-glycerate <=> 3-Phosphonooxypyruvate. 3-Phospho-D-glycerate + NAD+ <=> 3-Phosphonooxypyruvate + NADH + H+ (R01513, EC 1.1.1.95). Catalysed by D-3-phosphoglycerate dehydrogenase / 2-oxoglutarate reductase: serA (BL8807_00310).
2. 3-Phosphonooxypyruvate <=> O-Phospho-L-serine. O-Phospho-L-serine + 2-Oxoglutarate <=> 3-Phosphonooxypyruvate + L-Glutamate (R04173, EC 2.6.1.52). Catalysed by phosphoserine aminotransferase: BL8807_06730.
3. O-Phospho-L-serine => L-Serine. O-Phospho-L-serine + H2O <=> L-Serine + Orthophosphate (R00582, EC 3.1.3.3). Catalysed by phosphoserine phosphatase: serB (BL8807_07540).

[Further reactions]
Glycine <=> L-Serine. 5,10-Methylenetetrahydrofolate + Glycine + H2O <=> Tetrahydrofolate + L-Serine (R00945, EC 2.1.2.1). Catalysed by glycine hydroxymethyltransferase: BL8807_08105.
L-Serine => Pyruvate. L-Serine <=> Pyruvate + Ammonia (R00220, EC 4.3.1.17, 4.3.1.19). Catalysed by L-serine dehydratase: BL8807_08315; threonine dehydratase: BL8807_03650.
L-Serine + L-Homocysteine => L-Cystathionine. L-Serine + L-Homocysteine <=> L-Cystathionine + H2O (R01290, EC 4.2.1.22). Catalysed by cystathionine beta-synthase: BL8807_07000.
Dihydrolipoylprotein => Lipoylprotein. Dihydrolipoylprotein + NAD+ <=> Lipoylprotein + NADH + H+ (R03815, EC 1.8.1.4). Catalysed by dihydrolipoyl dehydrogenase: lpdA (BL8807_07880).
L-Threonine <=> Glycine. L-Threonine <=> Glycine + Acetaldehyde (R00751, EC 4.1.2.48). Catalysed by threonine aldolase: BL8807_07420.
Glycine <=> L-Allothreonine. L-Allothreonine <=> Glycine + Acetaldehyde (R06171, EC 4.1.2.48). Catalysed by threonine aldolase: BL8807_07420.
L-Threonine => 2-Oxobutanoate. L-Threonine <=> 2-Oxobutanoate + Ammonia (R00996, EC 4.3.1.19). Catalysed by threonine dehydratase: BL8807_03650.
L-Serine => L-Cysteine. L-Serine + Hydrogen sulfide <=> L-Cysteine + H2O (R00891, EC 4.2.1.22). Catalysed by cystathionine beta-synthase: BL8807_07000.
L-Serine => L-Tryptophan. L-Serine + Indoleglycerol phosphate <=> L-Tryptophan + D-Glyceraldehyde 3-phosphate + H2O (R02722, EC 4.2.1.20). Catalysed by tryptophan synthase alpha chain: BL8807_09450; tryptophan synthase beta chain: BL8807_09445.
2-Phospho-D-glycerate <=> 3-Phospho-D-glycerate (R01518, EC 5.4.2.11). Catalysed by 2,3-bisphosphoglycerate-dependent phosphoglycerate mutase: BL8807_06710.

[Other genes on the map]
gcvH (BL8807_01805): glycine cleavage system protein GcvH [K02437]

[Modules complete in this genome]
Serine biosynthesis, glycerate-3P => serine (M00020)
Threonine biosynthesis, aspartate => homoserine => threonine (M00018)
